Organism: Brassica rapa
Source: MapMan bin assignment (PLAZA 5.0)

Genes assigned to this bin (5):
BraA10t42998Z BraA10t44254Z BraA03t10911Z BraA02t05383Z BraA03t10158Z

MapMan bin: RNA processing > pre-mRNA splicing > U2-type-intron-specific major spliceosome > U1 small nuclear ribonucleoprotein particle (snRNP) > accessory protein activities > pre-mRNA-processing protein (LUC7)
Identifier: 16.2.1.1.5.2
Parent bin: RNA processing > pre-mRNA splicing > U2-type-intron-specific major spliceosome > U1 small nuclear ribonucleoprotein particle (snRNP) > accessory protein activities
